Organism: Aspergillus felis. Proteins placed by automatic annotation (unreviewed entries).

Sub-pathway: malonyl-CoA from acetyl-CoA
Step 1 of 1: biotin carboxylase (EC 6.3.4.14); acetyl-CoA carboxylase (EC 6.4.1.2). Genes: CNMCM7691_003415 (A0A8H6PQI0)
  N(6)-biotinyl-L-lysyl-[protein] + hydrogencarbonate + ATP = N(6)-carboxybiotinyl-L-lysyl-[protein] + ADP + phosphate + H(+) [RHEA:13501]
  hydrogencarbonate + acetyl-CoA + ATP = malonyl-CoA + ADP + phosphate + H(+) [RHEA:11308]

Pathway: malonyl-CoA biosynthesis (lipid metabolism) in Aspergillus felis.
